A KEGG organism pathway
Organism: Porphyrobacter sp. LM 6 (Prokaryotes > Bacteria > Alphaproteobacteria > Porphyrobacter)
Derived from the reference map by orthology, which does not show that the pathway is active here.

[Genes]
* BG023_11149: DNA mismatch repair protein MutS [K03555]
* BG023_111881: DNA mismatch repair protein MutL [K03572]
* BG023_112211: ATP-dependent DNA helicase, Rep family [K03657; EC 5.6.2.4]
* BG023_11325: Exodeoxyribonuclease VII large subunit [K03601; EC 3.1.11.6]
* BG023_111834: Exodeoxyribonuclease VII small subunit [K03602; EC 3.1.11.6]
* BG023_111812: exonuclease RecJ [K07462; EC 3.1.-.-]
* BG023_112861: single-strand binding protein [K03111]
* BG023_112087: DNA polymerase III, alpha subunit [K02337; EC 2.7.7.7]
* BG023_112140: DNA polymerase III, beta subunit [K02338; EC 2.7.7.7]
* BG023_111561: DNA polymerase-3 subunit gamma/tau [K02343; EC 2.7.7.7]
* BG023_11560: DNA polymerase III, delta subunit [K02340; EC 2.7.7.7]
* BG023_111954: DNA polymerase III, delta prime subunit [K02341; EC 2.7.7.7]
* BG023_11423: DNA polymerase-3 subunit epsilon [K02342; EC 2.7.7.7]
* BG023_112438: DNA polymerase III, chi subunit [K02339; EC 2.7.7.7]
* BG023_112124: DNA ligase (NAD+) [K01972; EC 6.5.1.2]

Name of this pathway: Mismatch repair - Porphyrobacter sp. LM 6
KEGG pathway porl03430
Class: Genetic Information Processing > Replication and repair
